Histidine metabolism in Alistipes shahii ERR2221103
Subsystem of AGORA2 Alistipes shahii ERR2221103, a genome-scale metabolic model of Alistipes shahii ERR2221103, version 2.01. It holds 14 reactions and 12 genes.

1. ATP phosphoribosyltransferase, EC 2.4.2.17
   ATP + 5-Phospho-alpha-D-ribose 1-diphosphate -> Diphosphate + 1-(5-Phosphoribosyl)-ATP  (cytosol)
   Genes: ERR2221103.contigs.RAST.CDS.559
   MetaNetX MNXR68424

2. phosphoribosyl-ATP pyrophosphatase, EC 3.6.1.31
   H2O + 1-(5-Phosphoribosyl)-ATP -> H+ + Diphosphate + 1-(5-Phosphoribosyl)-AMP  (cytosol)
   Genes: ERR2221103.contigs.RAST.CDS.552 and ERR2221103.contigs.RAST.CDS.552
   MetaNetX MNXR4426

3. phosphoribosyl-AMP cyclohydrolase, EC 3.5.4.19
   H2O + 1-(5-Phosphoribosyl)-AMP -> 1-(5-Phosphoribosyl)-5-[(5-phosphoribosylamino)methylideneamino]imidazole-4-carboxamide  (cytosol)
   Genes: ERR2221103.contigs.RAST.CDS.552 and ERR2221103.contigs.RAST.CDS.552
   MetaNetX MNXR4424

4. 1-(5-phosphoribosyl)-5-[(5-phosphoribosylamino)methylideneamino)imidazole-4-carboxamide isomerase, EC 5.3.1.16
   1-(5-Phosphoribosyl)-5-[(5-phosphoribosylamino)methylideneamino]imidazole-4-carboxamide <-> 5-[(5-phospho-1-deoxyribulos-1-ylamino)methylideneamino]-1-(5-phosphoribosyl)imidazole-4-carboxamide  (cytosol)
   Genes: ERR2221103.contigs.RAST.CDS.554
   MetaNetX MNXR4439

5. Imidazole-glycerol-3-phosphate synthase, EC 2.4.2.-
   L-glutamine + 5-[(5-phospho-1-deoxyribulos-1-ylamino)methylideneamino]-1-(5-phosphoribosyl)imidazole-4-carboxamide -> 5-Amino-1-(5-Phospho-D-ribosyl)imidazole-4-carboxamide + D-erythro-1-(Imidazol-4-yl)glycerol 3-phosphate + L-glutamate + H+  (cytosol)
   Genes: ERR2221103.contigs.RAST.CDS.553 and ERR2221103.contigs.RAST.CDS.555
   MetaNetX MNXR31741

6. imidazoleglycerol-phosphate dehydratase, EC 4.2.1.19
   D-erythro-1-(Imidazol-4-yl)glycerol 3-phosphate -> H2O + 3-(Imidazol-4-yl)-2-oxopropyl phosphate  (cytosol)
   Genes: ERR2221103.contigs.RAST.CDS.556
   MetaNetX MNXR3090

7. Histidinol-phosphate aminotransferase (EC 2.6.1.9)
   2-Oxoglutarate + L-Histidinol phosphate <-> L-glutamate + 3-(Imidazol-4-yl)-2-oxopropyl phosphate  (cytosol)
   Genes: ERR2221103.contigs.RAST.CDS.557 and unknown gene
   MetaNetX MNXR31722

8. histidinol-phosphatase, EC 3.1.3.15
   H2O + L-Histidinol phosphate -> L-Histidinol + phosphate  (cytosol)
   Genes: ERR2221103.contigs.RAST.CDS.556
   MetaNetX MNXR2969

9. L-histidinol:NAD+ oxidoreductase
   L-Histidinol + NAD+ <-> H+ + L-Histidinal + NADH  (cytosol)
   Genes: ERR2221103.contigs.RAST.CDS.558
   MetaNetX MNXR58251

10. L-histidinal:NAD+ oxidoreductase
   H2O + L-Histidinal + NAD+ -> 2 H+ + L-histidine + NADH  (cytosol)
   Genes: ERR2221103.contigs.RAST.CDS.558
   MetaNetX MNXR59227

11. Histidase, EC 4.3.1.3
   L-histidine -> Ammonium + Urocanate  (cytosol)
   Genes: ERR2221103.contigs.RAST.CDS.2629
   MetaNetX MNXR83116

12. Urocanase, EC 4.2.1.49
   H2O + Urocanate -> 4-Imidazolone-5-propanoate  (cytosol)
   Genes: ERR2221103.contigs.RAST.CDS.2628
   KEGG R02914; MetaNetX MNXR105150

13. Imidazolonepropionase, EC 3.5.2.7
   4-Imidazolone-5-propanoate + H2O -> N-Formimidoyl-L-glutamate + H+  (cytosol)
   Genes: ERR2221103.contigs.RAST.CDS.2630
   Rhea 23663; KEGG R02288; MetaNetX MNXR100896

14. Imidazole Acetaldeyde Dehydrogenase, EC 1.2.1.3
   H2O + imidazole-4-acetaldehyde + NAD+ -> 2 H+ + imidazol-4-ylacetate + NADH  (cytosol)
   Genes: ERR2221103.contigs.RAST.CDS.2160
   Rhea 31062; KEGG R04065; MetaNetX MNXR95745

Genes: ERR2221103.contigs.RAST.CDS.559, ERR2221103.contigs.RAST.CDS.2629, ERR2221103.contigs.RAST.CDS.558, ERR2221103.contigs.RAST.CDS.556, ERR2221103.contigs.RAST.CDS.557, ERR2221103.contigs.RAST.CDS.553, ERR2221103.contigs.RAST.CDS.555, ERR2221103.contigs.RAST.CDS.2160, ERR2221103.contigs.RAST.CDS.2630, ERR2221103.contigs.RAST.CDS.552, ERR2221103.contigs.RAST.CDS.554, ERR2221103.contigs.RAST.CDS.2628